Bacteriochlorophyll biosynthesis (light-independent) in Histidinibacterium lentulum

Class: Porphyrin-containing compound metabolism. Proteins placed by automatic annotation (unreviewed entries).

Member: ferredoxin:protochlorophyllide reductase (ATP-dependent) (EC 1.3.7.7). Genes: bchL (EAT49_07440, A0A3N2R6K0), bchB (EAT49_07450, A0A3N2R6S5), bchN (EAT49_07455, A0A3N2R6T7)
  chlorophyllide a + oxidized 2[4Fe-4S]-[ferredoxin] + 2 ADP + 2 phosphate = protochlorophyllide a + reduced 2[4Fe-4S]-[ferredoxin] + 2 ATP + 2 H2O [RHEA:28202]
Member: magnesium-protoporphyrin IX monomethyl ester (oxidative) cyclase (EC 1.14.13.81). Genes: acsF (EAT49_07405, A0A3N2R7I7)
  Mg-protoporphyrin IX 13-monomethyl ester + 3 NADPH + 3 O2 + 2 H(+) = 3,8-divinyl protochlorophyllide a + 3 NADP(+) + 5 H2O [RHEA:33235]
